Organism: Physcomitrium patens
Source: MapMan bin assignment (PLAZA 5.0)

Handover factor (1):
- LOC112282817 (protein LHCP TRANSLOCATION DEFECT)

Stromal sorting factor (3):
- LOC112279122 (nucleoid-associated protein At4g30620, chloroplastic)
- LOC112288930 (nucleoid-associated protein At4g30620, chloroplastic)
- LOC112294784 (nucleoid-associated protein At4g30620, chloroplastic)

SRP43-SRP54 transit complex (2):
- LOC112286118 (signal recognition particle subunit SRP54, chloroplastic)
- Pp3c23_11730

Receptor (1):
LOC112294564

Insertase (2):
LOC112280136, LOC112287624

MapMan bin: Protein translocation > chloroplast > thylakoid membrane SRP insertion system
Identifier: 23.1.7
Parent bin: Protein translocation > chloroplast
Child terms with annotated genes: Protein translocation > chloroplast > thylakoid membrane SRP insertion system > TIC-to-SRP handover factor (LTD) (1); Protein translocation > chloroplast > thylakoid membrane SRP insertion system > stromal sorting factor (STIC2) (3); Protein translocation > chloroplast > thylakoid membrane SRP insertion system > SRP43-SRP54 transit complex (2); Protein translocation > chloroplast > thylakoid membrane SRP insertion system > SRP receptor protein (cpFtsY) (1); Protein translocation > chloroplast > thylakoid membrane SRP insertion system > membrane insertase (ALB3/ALB4) (2)
